EMBL GEMs Halolactibacillus miurensis DSM 17074: Fructose and mannose metabolism
Organism: Halolactibacillus miurensis DSM 17074
3 reactions and 2 genes.
The model file names no subsystems; reactions are grouped by the subsystem or pathway that their identifiers have in BiGG, VMH, KEGG or MetaCyc, so a group may be only a fragment of its pathway.

- D-Fructose 1-phosphate <=> Dihydroxyacetone phosphate + D-Glyceraldehyde in the cytosol. D Fructose 1 phosphate D glyceraldehyde 3 phosphate lyase (EC 4.1.2.13), encoded by WP_062320319.1.
- GTP + H+ + D-Mannose 1-phosphate => GDP-D-mannose + Diphosphate in the cytosol. Mannose 1 phosphate guanylyltransferase (EC 2.7.7.13), encoded by WP_089854671.1.
- NAD+ + D-Sorbitol => D-Fructose + H+ + NADH in the cytosol. D sorbitol dehydrogenase  D fructose producing (EC 1.1.1.15), no gene assigned.